EMBL GEMs Flavobacterium filum DSM 17961: Glycerophospholipid metabolism
Organism: Flavobacterium filum DSM 17961
74 reactions and 9 genes.
The model file names no subsystems; reactions are grouped by the subsystem or pathway that their identifiers have in BiGG, VMH, KEGG or MetaCyc, so a group may be only a fragment of its pathway.

1. 2-acyl-glycerophospho-glycerol acyltransferase (n-C12:0)
   2-Acyl-sn-glycero-3-phosphoglycerol (n-C12:0) + ATP + Dodecanoate (n-C12:0) -> AMP + Phosphatidylglycerol (didodecanoyl, n-C12:0) + Diphosphate  (cytosol)

2. 2-acyl-glycerophospho-glycerol acyltransferase (n-C14:0)
   2-Acyl-sn-glycero-3-phosphoglycerol (n-C14:0) + ATP + Tetradecanoate (n-C14:0) -> AMP + Phosphatidylglycerol (ditetradecanoyl, n-C14:0) + Diphosphate  (cytosol)

3. 2-acyl-glycerophospho-glycerol acyltransferase (n-C16:0)
   2-Acyl-sn-glycero-3-phosphoglycerol (n-C16:0) + ATP + Hexadecanoate (n-C16:0) -> AMP + Phosphatidylglycerol (dihexadecanoyl, n-C16:0) + Diphosphate  (cytosol)

4. 2-acyl-glycerophospho-glycerol acyltransferase (n-C18:0)
   2-Acyl-sn-glycero-3-phosphoglycerol (n-C18:0) + ATP + Octadecanoate (n-C18:0) -> AMP + Phosphatidylglycerol (dioctadecanoyl, n-C18:0) + Diphosphate  (cytosol)

5. Aldose reductase (acetol)
   Acetol + H+ + NADH -> (R)-Propane-1,2-diol + NAD+  (cytosol)

6. Diacylglycerol kinase (n-C14:1)
   1,2-Diacyl-sn-glycerol (ditetradec-7-enoyl, n-C14:1) + ATP -> ADP + H+ + 1,2-ditetradec-7-enoyl-sn-glycerol 3-phosphate  (cytosol)

7. CDP-diacylglycerol synthetase (n-C14:1), EC 2.7.7.41
   CTP + H+ + 1,2-ditetradec-7-enoyl-sn-glycerol 3-phosphate -> CDP-1,2-ditetradec-7-enoylglycerol + Diphosphate  (cytosol)
   Genes: WP_026711585.1

8. Phosphatidylserine syntase (n-C14:1)
   CDP-1,2-ditetradec-7-enoylglycerol + L-Serine -> CMP + H+ + Phosphatidylserine (ditetradec-7-enoyl, n-C14:1)  (cytosol)

9. Phosphatidylserine decarboxylase (n-C14:1)
   H+ + Phosphatidylserine (ditetradec-7-enoyl, n-C14:1) -> CO2 + Phosphatidylethanolamine (ditetradec-7-enoyl, n-C14:1)  (cytosol)
   Genes: WP_026711584.1

10. Diacylglycerol kinase (n-C16:1)
   1,2-Diacyl-sn-glycerol (dihexadec-9-enoyl, n-C16:1) + ATP -> ADP + H+ + 1,2-dihexadec-9-enoyl-sn-glycerol 3-phosphate  (cytosol)

11. CDP-diacylglycerol synthetase (n-C16:1), EC 2.7.7.41
   CTP + H+ + 1,2-dihexadec-9-enoyl-sn-glycerol 3-phosphate -> CDP-1,2-dihexadec-9-enoylglycerol + Diphosphate  (cytosol)
   Genes: WP_026711350.1 or WP_026711585.1

12. Phosphatidylglycerol synthase (n-C16:1), EC 2.7.8.5
   CDP-1,2-dihexadec-9-enoylglycerol + Glycerol 3-phosphate -> CMP + H+ + Phosphatidylglycerophosphate (dihexadec-9-enoyl, n-C16:1)  (cytosol)

13. Phosphatidylserine syntase (n-C16:1), EC 2.7.8.8
   CDP-1,2-dihexadec-9-enoylglycerol + L-Serine -> CMP + H+ + Phosphatidylserine (dihexadec-9-enoyl, n-C16:1)  (cytosol)
   Genes: WP_026710651.1

14. Phosphatidylserine decarboxylase (n-C16:1), EC 4.1.1.65
   H+ + Phosphatidylserine (dihexadec-9-enoyl, n-C16:1) -> CO2 + Phosphatidylethanolamine (dihexadec-9enoyl, n-C16:1)  (cytosol)
   Genes: WP_026711584.1

15. Diacylglycerol kinase (n-C18:1)
   1,2-Diacyl-sn-glycerol (dioctadec-11-enoyl, n-C18:1) + ATP -> ADP + H+ + 1,2-dioctadec-11-enoyl-sn-glycerol 3-phosphate  (cytosol)

16. CDP-diacylglycerol synthetase (n-C18:1), EC 2.7.7.41
   CTP + H+ + 1,2-dioctadec-11-enoyl-sn-glycerol 3-phosphate -> CDP-1,2-dioctadec-11-enoylglycerol + Diphosphate  (cytosol)
   Genes: WP_026711350.1 or WP_026711585.1

17. Phosphatidylglycerol synthase (n-C18:1), EC 2.7.8.5
   CDP-1,2-dioctadec-11-enoylglycerol + Glycerol 3-phosphate -> CMP + H+ + Phosphatidylglycerophosphate (dioctadec-11-enoyl, n-C18:1)  (cytosol)

18. Phosphatidylserine syntase (n-C18:1), EC 2.7.8.8
   CDP-1,2-dioctadec-11-enoylglycerol + L-Serine -> CMP + H+ + Phosphatidylserine (dioctadec-11-enoyl, n-C18:1)  (cytosol)
   Genes: WP_026710651.1

19. Phosphatidylserine decarboxylase (n-C18:1), EC 4.1.1.65
   H+ + Phosphatidylserine (dioctadec-11-enoyl, n-C18:1) -> CO2 + Phosphatidylethanolamine (dioctadec-11-enoyl, n-C18:1)  (cytosol)
   Genes: WP_026711584.1

20. Lysophospholipase L2 (2-acylglycerophosphoethanolamine, n-C14:1)
   2-Acyl-sn-glycero-3-phosphoethanolamine (n-C14:1) + H2O -> Sn-Glycero-3-phosphoethanolamine + H+ + Tetradecenoate (n-C14:1)  (cytosol)

21. Glycerophosphodiester phosphodiesterase (Glycerophosphoethanolamine), EC 3.1.4.46
   Sn-Glycero-3-phosphoethanolamine + H2O -> Ethanolamine + Glycerol 3-phosphate + H+  (cytosol)
   Genes: WP_026711742.1

22. Glycerol-3-phosphate acyltransferase (C12:0), EC 2.3.1.15
   Dodecanoyl-ACP (n-C12:0ACP) + Glycerol 3-phosphate -> 1-dodecanoyl-sn-glycerol 3-phosphate + Acyl carrier protein  (cytosol)

23. 1-tetradecanoyl-sn-glycerol 3-phosphate O-acyltransferase (n-C12:0), EC 2.3.1.51
   1-dodecanoyl-sn-glycerol 3-phosphate + Dodecanoyl-ACP (n-C12:0ACP) -> Acyl carrier protein + 1,2-didodecanoyl-sn-glycerol 3-phosphate  (cytosol)
   Genes: WP_026710519.1 or WP_035655294.1

24. CDP-diacylglycerol synthetase (n-C12:0), EC 2.7.7.41
   CTP + H+ + 1,2-didodecanoyl-sn-glycerol 3-phosphate -> CDP-1,2-didodecanoylglycerol + Diphosphate  (cytosol)
   Genes: WP_026711350.1 or WP_026711585.1

25. Phosphatidylserine syntase (n-C12:0), EC 2.7.8.8
   CDP-1,2-didodecanoylglycerol + L-Serine -> CMP + H+ + Phosphatidylserine (didodecanoyl, n-C12:0)  (cytosol)
   Genes: WP_026710651.1

26. Phosphatidylserine decarboxylase (n-C12:0), EC 4.1.1.65
   H+ + Phosphatidylserine (didodecanoyl, n-C12:0) -> CO2 + Phosphatidylethanolamine (didodecanoyl, n-C12:0)  (cytosol)
   Genes: WP_026711584.1

27. Glycerol-3-phosphate acyltransferase (C14:0), EC 2.3.1.15
   Glycerol 3-phosphate + Myristoyl-ACP (n-C14:0ACP) -> 1-tetradecanoyl-sn-glycerol 3-phosphate + Acyl carrier protein  (cytosol)

28. 1-tetradecanoyl-sn-glycerol 3-phosphate O-acyltransferase (n-C14:0), EC 2.3.1.51
   1-tetradecanoyl-sn-glycerol 3-phosphate + Myristoyl-ACP (n-C14:0ACP) -> Acyl carrier protein + 1,2-ditetradecanoyl-sn-glycerol 3-phosphate  (cytosol)
   Genes: WP_026710519.1 or WP_035655294.1

29. CDP-diacylglycerol synthetase (n-C14:0), EC 2.7.7.41
   CTP + H+ + 1,2-ditetradecanoyl-sn-glycerol 3-phosphate -> CDP-1,2-ditetradecanoylglycerol + Diphosphate  (cytosol)
   Genes: WP_026711350.1 or WP_026711585.1

30. Phosphatidylserine syntase (n-C14:0)
   CDP-1,2-ditetradecanoylglycerol + L-Serine -> CMP + H+ + Phosphatidylserine (ditetradecanoyl, n-C14:0)  (cytosol)
   Genes: WP_026710651.1

31. Phosphatidylserine decarboxylase (n-C14:0)
   H+ + Phosphatidylserine (ditetradecanoyl, n-C14:0) -> CO2 + Phosphatidylethanolamine (ditetradecanoyl, n-C14:0)  (cytosol)
   Genes: WP_026711584.1

32. Glycerol-3-phosphate acyltransferase (C14:1), EC 2.3.1.15
   Glycerol 3-phosphate + Cis-tetradec-7-enoyl-[acyl-carrier protein] (n-C14:1) -> 1-tetradec-7-enoyl-sn-glycerol 3-phosphate + Acyl carrier protein  (cytosol)

33. 1-tetradec-7-enoyl-sn-glycerol 3-phosphate O-acyltransferase (n-C14:1), EC 2.3.1.51
   1-tetradec-7-enoyl-sn-glycerol 3-phosphate + Cis-tetradec-7-enoyl-[acyl-carrier protein] (n-C14:1) -> Acyl carrier protein + 1,2-ditetradec-7-enoyl-sn-glycerol 3-phosphate  (cytosol)
   Genes: WP_035655294.1

34. Glycerol-3-phosphate acyltransferase (C16:0), EC 2.3.1.15
   Glycerol 3-phosphate + Palmitoyl-ACP (n-C16:0ACP) -> 1-hexadecanoyl-sn-glycerol 3-phosphate + Acyl carrier protein  (cytosol)

35. 1-hexadecanoyl-sn-glycerol 3-phosphate O-acyltransferase (n-C16:0), EC 2.3.1.51
   1-hexadecanoyl-sn-glycerol 3-phosphate + Palmitoyl-ACP (n-C16:0ACP) -> Acyl carrier protein + 1,2-dihexadecanoyl-sn-glycerol 3-phosphate  (cytosol)
   Genes: WP_026709686.1 or WP_026710519.1 or WP_035655294.1

36. CDP-diacylglycerol synthetase (n-C16:0), EC 2.7.7.41
   CTP + H+ + 1,2-dihexadecanoyl-sn-glycerol 3-phosphate -> CDP-1,2-dihexadecanoylglycerol + Diphosphate  (cytosol)
   Genes: WP_026711350.1 or WP_026711585.1

37. Phosphatidylserine syntase (n-C16:0), EC 2.7.8.8
   CDP-1,2-dihexadecanoylglycerol + L-Serine -> CMP + H+ + Phosphatidylserine (dihexadecanoyl, n-C16:0)  (cytosol)
   Genes: WP_026710651.1

38. Phosphatidylserine decarboxylase (n-C16:0), EC 4.1.1.65
   H+ + Phosphatidylserine (dihexadecanoyl, n-C16:0) -> CO2 + Phosphatidylethanolamine (dihexadecanoyl, n-C16:0)  (cytosol)
   Genes: WP_026711584.1

39. Glycerol-3-phosphate acyltransferase (C16:1), EC 2.3.1.15
   Glycerol 3-phosphate + Cis-hexadec-9-enoyl-[acyl-carrier protein] (n-C16:1) -> 1-hexadec-9-enoyl-sn-glycerol 3-phosphate + Acyl carrier protein  (cytosol)

40. 1-hexadec-7-enoyl-sn-glycerol 3-phosphate O-acyltransferase (n-C16:1), EC 2.3.1.51
   1-hexadec-9-enoyl-sn-glycerol 3-phosphate + Cis-hexadec-9-enoyl-[acyl-carrier protein] (n-C16:1) -> Acyl carrier protein + 1,2-dihexadec-9-enoyl-sn-glycerol 3-phosphate  (cytosol)
   Genes: WP_026710519.1 or WP_035655294.1

41. Glycerol-3-phosphate acyltransferase (C18:0), EC 2.3.1.15
   Glycerol 3-phosphate + Octadecanoyl-ACP (n-C18:0ACP) -> 1-octadecanoyl-sn-glycerol 3-phosphate + Acyl carrier protein  (cytosol)

42. 1-octadecanoyl-sn-glycerol 3-phosphate O-acyltransferase (n-C18:0), EC 2.3.1.51
   1-octadecanoyl-sn-glycerol 3-phosphate + Octadecanoyl-ACP (n-C18:0ACP) -> Acyl carrier protein + 1,2-dioctadecanoyl-sn-glycerol 3-phosphate  (cytosol)
   Genes: WP_026710519.1 or WP_035655294.1

43. CDP-diacylglycerol synthetase (n-C18:0), EC 2.7.7.41
   CTP + H+ + 1,2-dioctadecanoyl-sn-glycerol 3-phosphate -> CDP-1,2-dioctadecanoylglycerol + Diphosphate  (cytosol)
   Genes: WP_026711350.1 or WP_026711585.1

44. Phosphatidylserine syntase (n-C18:0), EC 2.7.8.8
   CDP-1,2-dioctadecanoylglycerol + L-Serine -> CMP + H+ + Phosphatidylserine (dioctadecanoyl, n-C18:0)  (cytosol)
   Genes: WP_026710651.1

45. Phosphatidylserine decarboxylase (n-C18:0), EC 4.1.1.65
   H+ + Phosphatidylserine (dioctadecanoyl, n-C18:0) -> CO2 + Phosphatidylethanolamine (dioctadecanoyl, n-C18:0)  (cytosol)
   Genes: WP_026711584.1

46. Glycerol-3-phosphate acyltransferase (C18:1), EC 2.3.1.15
   Glycerol 3-phosphate + Cis-octadec-11-enoyl-[acyl-carrier protein] (n-C18:1) -> 1-octadec-11-enoyl-sn-glycerol 3-phosphate + Acyl carrier protein  (cytosol)

47. 1-octadec-7-enoyl-sn-glycerol 3-phosphate O-acyltransferase (n-C18:1), EC 2.3.1.51
   1-octadec-11-enoyl-sn-glycerol 3-phosphate + Cis-octadec-11-enoyl-[acyl-carrier protein] (n-C18:1) -> Acyl carrier protein + 1,2-dioctadec-11-enoyl-sn-glycerol 3-phosphate  (cytosol)
   Genes: WP_026710519.1 or WP_035655294.1

48. Glycerol-3-phosphate dehydrogenase (NAD), EC 1.1.1.94
   Glycerol 3-phosphate + NAD+ <-> Dihydroxyacetone phosphate + H+ + NADH  (cytosol)
   Genes: WP_026709711.1

49. 2-acyl-glycerophospho-glycerol acyltransferase (n-C14:1)
   2-Acyl-sn-glycero-3-phosphoglycerol (n-C14:1) + ATP + Tetradecenoate (n-C14:1) -> AMP + Phosphatidylglycerol (ditetradec-7-enoyl, n-C14:1) + Diphosphate  (cytosol)

50. Lysophospholipase L2 (2-acylglycerophosphoglycerol, n-C16:1)
   2-Acyl-sn-glycero-3-phosphoglycerol (n-C16:1) + H2O -> Glycerophosphoglycerol + H+ + Hexadecenoate (n-C16:1)  (cytosol)

51. Glycerophosphodiester phosphodiesterase (Glycerophosphoglycerol), EC 3.1.4.46
   Glycerophosphoglycerol + H2O -> Glycerol + Glycerol 3-phosphate + H+  (cytosol)
   Genes: WP_026711742.1

52. 2-acyl-glycerophospho-glycerol acyltransferase (n-C16:1)
   2-Acyl-sn-glycero-3-phosphoglycerol (n-C16:1) + ATP + Hexadecenoate (n-C16:1) -> AMP + Phosphatidylglycerol (dihexadec-9-enoyl, n-C16:1) + Diphosphate  (cytosol)

53. Phosphatidate phosphatase (periplasmic, n-C14:1)
   H2O + 1,2-ditetradec-7-enoyl-sn-glycerol 3-phosphate -> 1,2-Diacyl-sn-glycerol (ditetradec-7-enoyl, n-C14:1) + Phosphate  (periplasm)

54. Phosphatidate phosphatase (periplasmic, n-C16:1)
   H2O + 1,2-dihexadec-9-enoyl-sn-glycerol 3-phosphate -> 1,2-Diacyl-sn-glycerol (dihexadec-9-enoyl, n-C16:1) + Phosphate  (periplasm)

55. Phosphatidate phosphatase (periplasmic, n-C18:1)
   H2O + 1,2-dioctadec-11-enoyl-sn-glycerol 3-phosphate -> 1,2-Diacyl-sn-glycerol (dioctadec-11-enoyl, n-C18:1) + Phosphate  (periplasm)

56. Phosphatidylglycerol phosphate phosphatase (periplasm, n-C16:1), EC 3.1.3.27
   H2O + Phosphatidylglycerophosphate (dihexadec-9-enoyl, n-C16:1) -> Phosphatidylglycerol (dihexadec-9-enoyl, n-C16:1) + Phosphate  (periplasm)

57. Phospholipase A1 (phosphatidylglycerol, n-C16:1) (periplasm)
   H2O + Phosphatidylglycerol (dihexadec-9-enoyl, n-C16:1) -> 2-Acyl-sn-glycero-3-phosphoglycerol (n-C16:1) + H+ + Hexadecenoate (n-C16:1)  (periplasm)

58. Phosphatidylglycerol phosphate phosphatase (periplasm, n-C18:1), EC 3.1.3.27
   H2O + Phosphatidylglycerophosphate (dioctadec-11-enoyl, n-C18:1) -> Phosphatidylglycerol (dioctadec-11-enoyl, n-C18:1) + Phosphate  (periplasm)

59. Phospholipase A2 (phosphatidylglycerol, n-C18:1) (periplasm)
   H2O + Phosphatidylglycerol (dioctadec-11-enoyl, n-C18:1) -> 1-Acyl-sn-glycero-3-phosphoglycerol (n-C18:1) + H+ + Octadecenoate (n-C18:1)  (periplasm)

60. Lysophospholipase L1 (2-acylglycerophosphoglycerol, n-C18:1) (periplasm)
   1-Acyl-sn-glycero-3-phosphoglycerol (n-C18:1) + H2O -> Glycerophosphoglycerol + H+ + Octadecenoate (n-C18:1)  (periplasm)

61. Phospholipase A1 (phosphatidylethanolamine, n-C14:1) (periplasm)
   H2O + Phosphatidylethanolamine (ditetradec-7-enoyl, n-C14:1) -> 2-Acyl-sn-glycero-3-phosphoethanolamine (n-C14:1) + H+ + Tetradecenoate (n-C14:1)  (periplasm)

62. Phospholipase A1 (phosphatidylglycerol, n-C12:0) (periplasm)
   H2O + Phosphatidylglycerol (didodecanoyl, n-C12:0) -> 2-Acyl-sn-glycero-3-phosphoglycerol (n-C12:0) + Dodecanoate (n-C12:0) + H+  (periplasm)

63. Phospholipase A1 (phosphatidylglycerol, n-C14:0) (periplasm)
   H2O + Phosphatidylglycerol (ditetradecanoyl, n-C14:0) -> 2-Acyl-sn-glycero-3-phosphoglycerol (n-C14:0) + H+ + Tetradecanoate (n-C14:0)  (periplasm)

64. Phospholipase A1 (phosphatidylglycerol, n-C14:1) (periplasm)
   H2O + Phosphatidylglycerol (ditetradec-7-enoyl, n-C14:1) -> 2-Acyl-sn-glycero-3-phosphoglycerol (n-C14:1) + H+ + Tetradecenoate (n-C14:1)  (periplasm)

65. Phospholipase A1 (phosphatidylglycerol, n-C16:0) (periplasm)
   H2O + Phosphatidylglycerol (dihexadecanoyl, n-C16:0) -> 2-Acyl-sn-glycero-3-phosphoglycerol (n-C16:0) + H+ + Hexadecanoate (n-C16:0)  (periplasm)

66. Phospholipase A1 (phosphatidylglycerol, n-C18:0) (periplasm)
   H2O + Phosphatidylglycerol (dioctadecanoyl, n-C18:0) -> 2-Acyl-sn-glycero-3-phosphoglycerol (n-C18:0) + H+ + Octadecanoate (n-C18:0)  (periplasm)

67. Phospholipase A2 (phosphatidylethanolamine, n-C12:0) (periplasm)
   H2O + Phosphatidylethanolamine (didodecanoyl, n-C12:0) -> 1-Acyl-sn-glycero-3-phosphoethanolamine (n-C12:0) + Dodecanoate (n-C12:0) + H+  (periplasm)

68. Lysophospholipase L1 (2-acylglycerophosphoethanolamine, n-C12:0) (periplasm)
   1-Acyl-sn-glycero-3-phosphoethanolamine (n-C12:0) + H2O -> Dodecanoate (n-C12:0) + Sn-Glycero-3-phosphoethanolamine + H+  (periplasm)

69. Phospholipase A2 (phosphatidylethanolamine, n-C14:0) (periplasm)
   H2O + Phosphatidylethanolamine (ditetradecanoyl, n-C14:0) -> 1-Acyl-sn-glycero-3-phosphoethanolamine (n-C14:0) + H+ + Tetradecanoate (n-C14:0)  (periplasm)

70. Lysophospholipase L1 (2-acylglycerophosphoethanolamine, n-C14:0) (periplasm)
   1-Acyl-sn-glycero-3-phosphoethanolamine (n-C14:0) + H2O -> Sn-Glycero-3-phosphoethanolamine + H+ + Tetradecanoate (n-C14:0)  (periplasm)

71. Phospholipase A2 (phosphatidylethanolamine, n-C16:0) (periplasm)
   H2O + Phosphatidylethanolamine (dihexadecanoyl, n-C16:0) -> 1-Acyl-sn-glycero-3-phosphoethanolamine (n-C16:0) + H+ + Hexadecanoate (n-C16:0)  (periplasm)

72. Lysophospholipase L1 (2-acylglycerophosphoethanolamine, n-C16:0) (periplasm)
   1-Acyl-sn-glycero-3-phosphoethanolamine (n-C16:0) + H2O -> Sn-Glycero-3-phosphoethanolamine + H+ + Hexadecanoate (n-C16:0)  (periplasm)

73. Phospholipase A2 (phosphatidylethanolamine, n-C18:0) (periplasm)
   H2O + Phosphatidylethanolamine (dioctadecanoyl, n-C18:0) -> 1-Acyl-sn-glycero-3-phosphoethanolamine (n-C18:0) + H+ + Octadecanoate (n-C18:0)  (periplasm)

74. Lysophospholipase L1 (2-acylglycerophosphoethanolamine, n-C18:0) (periplasm)
   1-Acyl-sn-glycero-3-phosphoethanolamine (n-C18:0) + H2O -> Sn-Glycero-3-phosphoethanolamine + H+ + Octadecanoate (n-C18:0)  (periplasm)